GMP biosynthesis in Haloferax gibbonsii ATCC 33959

Class: Purine metabolism. Proteins placed by automatic annotation (unreviewed entries).

Sub-pathway: GMP from XMP (L-Gln route)
Step 1 of 1: GMP synthase (glutamine-hydrolyzing) (EC 6.3.5.2). Genes: guaAB (C454_09316, M0HBN9), guaAA (C454_04372, M0HIC2)
  XMP + L-glutamine + ATP + H2O = GMP + L-glutamate + AMP + diphosphate + 2 H(+) [RHEA:11680]
